Pathway: alpha-Linolenic acid metabolism - Acinetobacter tandoii
KEGG pathway atn00592
Organism: Acinetobacter tandoii (Prokaryotes > Bacteria > other Gammaproteobacteria > Acinetobacter)
The steps and any description are KEGG's general ones. This genome's genes are matched to them by orthology.
Class: Metabolism > Lipid metabolism

[Reactions]
3-Oxo-OPC8-CoA => OPC6-CoA. OPC6-CoA + Acetyl-CoA <=> CoA + 3-Oxo-OPC8-CoA (R07891, EC 2.3.1.16). Catalysed by acetyl-CoA acyltransferase: fadA (FM020_14530).
3-Oxo-OPC6-CoA => OPC4-CoA. OPC4-CoA + Acetyl-CoA <=> CoA + 3-Oxo-OPC6-CoA (R07895, EC 2.3.1.16). Catalysed by acetyl-CoA acyltransferase: fadA.
3-Oxo-OPC4-CoA => (+)-7-Isojasmonic acid CoA. (+)-7-Isojasmonic acid CoA + Acetyl-CoA <=> CoA + 3-Oxo-OPC4-CoA (R07899, EC 2.3.1.16). Catalysed by acetyl-CoA acyltransferase: fadA.
Phosphatidylcholine => (9Z,12Z,15Z)-Octadecatrienoic acid. Phosphatidylcholine + H2O <=> 1-Acyl-sn-glycero-3-phosphocholine + (9Z,12Z,15Z)-Octadecatrienoic acid (R07859, EC 3.1.1.4). Catalysed by phospholipase A1/A2: FM020_08705.
Phosphatidylcholine => (9Z,12Z,15Z)-Octadecatrienoic acid. Phosphatidylcholine + H2O <=> 2-Acyl-sn-glycero-3-phosphocholine + (9Z,12Z,15Z)-Octadecatrienoic acid (R07860, EC 3.1.1.32). Catalysed by phospholipase A1/A2: FM020_08705.
